One subsystem of EMBL GEMs Bradyrhizobium lablabi GAS522, a genome-scale metabolic model of Bradyrhizobium lablabi GAS522: 8 reactions and 12 genes.
The model file names no subsystems; reactions are grouped by the subsystem or pathway that their identifiers have in BiGG, VMH, KEGG or MetaCyc, so a group may be only a fragment of its pathway.

- L-Alanine <-> D-Alanine in the cytosol. Alanine racemase (EC 5.1.1.1), encoded by WP_074832168.1.
- D-Alanine + FAD + H2O -> FADH2 + Ammonium + Pyruvate in the cytosol. D-Amino acid dehydrogenase (EC 1.4.99.1), encoded by WP_074818775.1.
- 2-Oxoglutarate + L-Alanine <-> L-Glutamate + Pyruvate in the cytosol. L-alanine transaminase (EC 2.6.1.2), encoded by WP_074829171.1.
- 2-Oxoglutarate + L-Aspartate <-> L-Glutamate + Oxaloacetate in the cytosol. Aspartate transaminase (EC 2.6.1.1), encoded by WP_074815852.1 or WP_074828098.1 or WP_074829033.1 or WP_074831619.1.
- L-Alanine + Oxaloacetate <-> L-Aspartate + Pyruvate in the cytosol. E L-alanine-alpha-keto acid aminotransferase (EC 2.6.1.12), encoded by WP_074821887.1.
- L-Aspartate + ATP + L-Glutamine + H2O -> AMP + L-Asparagine + L-Glutamate + H+ + Diphosphate in the cytosol. Asparagine synthase (glutamine-hydrolysing) (EC 6.3.5.4), encoded by WP_074816118.1 or WP_074827245.1.
- L-Aspartate + H2O + O2 -> Hydrogen peroxide + Ammonium + Oxaloacetate in the cytosol. L-aspartate oxidase (EC 1.4.3.2), encoded by WP_074832495.1.
- L-Aspartate -> Fumarate + Ammonium in the cytosol. L-aspartase (EC 4.3.1.1), encoded by WP_079586471.1.

Genes: WP_074832168.1, WP_074829171.1, WP_074816118.1, WP_074827245.1, WP_074832495.1, WP_079586471.1, WP_074815852.1, WP_074828098.1, WP_074829033.1, WP_074831619.1, WP_074821887.1, WP_074818775.1

Subsystem: Alanine and Aspartate Metabolism